A KEGG organism pathway
Organism: Methylotuvimicrobium buryatense (Prokaryotes > Bacteria > other Gammaproteobacteria > Methylotuvimicrobium)
The steps and any description are KEGG's general ones. This genome's genes are matched to them by orthology.

[Reaction sequence 1]
(1) 3-Phospho-D-glycerate => 3-Phosphonooxypyruvate. 3-Phospho-D-glycerate + NAD+ <=> 3-Phosphonooxypyruvate + NADH + H+ (R01513, EC 1.1.1.95). Catalysed by D-3-phosphoglycerate dehydrogenase / 2-oxoglutarate reductase: EQU24_16655.
(2) 3-Phosphonooxypyruvate => O-Phospho-L-serine. O-Phospho-L-serine + 2-Oxoglutarate <=> 3-Phosphonooxypyruvate + L-Glutamate (R04173, EC 2.6.1.52). Catalysed by phosphoserine aminotransferase: serC (EQU24_14395).
(3) O-Phospho-L-serine => L-Serine. O-Phospho-L-serine + H2O <=> L-Serine + Orthophosphate (R00582, EC 3.1.3.3). Catalysed by phosphoserine phosphatase: EQU24_16650.

[Reaction sequence 2]
(1) Methane => Methanol. Methane + Oxygen + NADH + H+ <=> Methanol + NAD+ + H2O (R01142, EC 1.14.13.25). Catalysed by methane monooxygenase component A alpha chain: EQU24_05885; methane monooxygenase component A beta chain: EQU24_05890; methane monooxygenase component A gamma chain: EQU24_05900; methane monooxygenase regulatory protein B: EQU24_05895; methane monooxygenase component C: EQU24_05910; methane monooxygenase component D: mmoD (EQU24_05905). Alternatively: Methane + Hydroquinone + Oxygen <=> Methanol + Quinone + H2O (R09518, EC 1.14.18.3). Catalysed by methane monooxygenase subunit A: EQU24_19305; methane/ammonia monooxygenase subunit B: EQU24_19300; methane/ammonia monooxygenase subunit C: EQU24_19310.
(2) Methanol => Formaldehyde. Methanol + 2 Ferricytochrome cL <=> Formaldehyde + 2 Ferrocytochrome cL + 2 H+ (R01146, EC 1.1.2.10, 1.1.2.7). Catalysed by methanol dehydrogenase (cytochrome c) subunit 1: EQU24_18145; methanol dehydrogenase (cytochrome c) subunit 2: EQU24_18130; lanthanide-dependent methanol dehydrogenase: EQU24_18605.

[Reaction sequence 3 (genes listed for only part of it)]
(1) Glycine => L-Serine. 5,10-Methylenetetrahydrofolate + Glycine + H2O <=> Tetrahydrofolate + L-Serine (R00945, EC 2.1.2.1). Catalysed by glycine hydroxymethyltransferase: EQU24_04560.
(2) L-Serine => Hydroxypyruvate. L-Serine + Glyoxylate <=> Hydroxypyruvate + Glycine (R00588, EC 2.6.1.45). Catalysed by alanine-glyoxylate transaminase / serine-glyoxylate transaminase / serine-pyruvate transaminase: EQU24_04625.
(3) Hydroxypyruvate => D-Glycerate. Reaction R01388. No gene is listed for this step.
(4) D-Glycerate => 2-Phospho-D-glycerate. D-Glycerate + ATP <=> 2-Phospho-D-glycerate + ADP (R08572, EC 2.7.1.165). Catalysed by glycerate 2-kinase: EQU24_04565.
(5) 2-Phospho-D-glycerate <=> Phosphoenolpyruvate. 2-Phospho-D-glycerate <=> Phosphoenolpyruvate + H2O (R00658, EC 4.2.1.11). Catalysed by enolase 1/2/3: EQU24_13315.
(6) Phosphoenolpyruvate => Oxaloacetate. Reaction R00345. No gene is listed for this step.
(7) Oxaloacetate => (S)-Malate. (S)-Malate + NAD+ <=> Oxaloacetate + NADH + H+ (R00342, EC 1.1.1.37). Catalysed by malate dehydrogenase: EQU24_04575.
(8) (S)-Malate => L-Malyl-CoA. ATP + (S)-Malate + CoA <=> ADP + Orthophosphate + L-Malyl-CoA (R01256, EC 6.2.1.9). Catalysed by malate-CoA ligase subunit alpha: sucD (EQU24_04640); malate-CoA ligase subunit beta: EQU24_04635.
(9) L-Malyl-CoA => Glyoxylate. L-Malyl-CoA <=> Acetyl-CoA + Glyoxylate (R00473, EC 4.1.3.24). Catalysed by malyl-CoA/(S)-citramalyl-CoA lyase: EQU24_04630.
(10) Glyoxylate => Glycine. Reaction R00588 (EQU24_04625), as in step 2 of reaction sequence 3.

[Reaction sequence 4 (genes listed for only part of it)]
(1) D-Glyceraldehyde 3-phosphate => (5-Formylfuran-3-yl)methyl phosphate. (5-Formylfuran-3-yl)methyl phosphate + Orthophosphate + 2 H2O <=> 2 D-Glyceraldehyde 3-phosphate (R10935, EC 4.2.3.153). Catalysed by (5-formylfuran-3-yl)methyl phosphate synthase: EQU24_12260.
(2) (5-Formylfuran-3-yl)methyl phosphate => [5-(Aminomethyl)furan-3-yl]methyl phosphate. Reaction R11038. No gene is listed for this step.
(3) [5-(Aminomethyl)furan-3-yl]methyl phosphate => [5-(Aminomethyl)furan-3-yl]methyl diphosphate. [5-(Aminomethyl)furan-3-yl]methyl phosphate + ATP <=> [5-(Aminomethyl)furan-3-yl]methyl diphosphate + ADP (R11039, EC 2.7.4.31). Catalysed by 5-(aminomethyl)-3-furanmethanol phosphate kinase: EQU24_12555.
(4) New starting compound: L-Tyrosine => Tyramine. Reaction R00736. No gene is listed for this step.
(5) Tyramine => gamma-Glutamyltyramine. ATP + Tyramine + L-Glutamate <=> ADP + Orthophosphate + gamma-Glutamyltyramine (R10902, EC 6.3.4.24). Catalysed by tyramine---L-glutamate ligase: EQU24_09090.
(6) [5-(Aminomethyl)furan-3-yl]methyl diphosphate + gamma-Glutamyltyramine => (4-{4-[2-(gamma-L-Glutamylamino)ethyl]phenoxymethyl}furan-2-yl)methanamine. [5-(Aminomethyl)furan-3-yl]methyl diphosphate + gamma-Glutamyltyramine <=> (4-{4-[2-(gamma-L-Glutamylamino)ethyl]phenoxymethyl}furan-2-yl)methanamine + Diphosphate (R11040, EC 2.5.1.131). Catalysed by (4-(4-[2-(gamma-L-glutamylamino)ethyl]phenoxymethyl)furan-2-yl)methanamine synthase: EQU24_09085.

[Reaction sequence 5 (genes listed for only part of it)]
(1) D-Ribulose 5-phosphate + Formaldehyde <=> D-arabino-Hex-3-ulose 6-phosphate (R05338, EC 4.1.2.43). Catalysed by 3-hexulose-6-phosphate synthase / 6-phospho-3-hexuloisomerase: hxlA (EQU24_11340).
(2) D-arabino-Hex-3-ulose 6-phosphate <=> D-Fructose 6-phosphate (R05339, EC 5.3.1.27). Catalysed by 3-hexulose-6-phosphate synthase / 6-phospho-3-hexuloisomerase: hxlA.
(3) D-Fructose 6-phosphate => D-Fructose 1,6-bisphosphate. Reaction R00756. No gene is listed for this step.
(4) D-Fructose 1,6-bisphosphate <=> D-Glyceraldehyde 3-phosphate. D-Fructose 1,6-bisphosphate <=> Glycerone phosphate + D-Glyceraldehyde 3-phosphate (R01068, EC 4.1.2.13). Catalysed by fructose-bisphosphate aldolase, class II: EQU24_20690, fbaA (EQU24_21540).

[Further reactions]
* CO2 => Formylmethanofuran. Formylmethanofuran + 2 Oxidized ferredoxin + H2O <=> Methanofuran + 2 Reduced ferredoxin + CO2 + 2 H+ (R03015, EC 1.2.7.12). Catalysed by formylmethanofuran dehydrogenase subunit A: EQU24_08920, EQU24_16910; formylmethanofuran dehydrogenase subunit B: EQU24_08915; formylmethanofuran dehydrogenase subunit C: EQU24_08950.
* Formylmethanofuran => 5-Formyl-5,6,7,8-tetrahydromethanopterin. Formylmethanofuran + 5,6,7,8-Tetrahydromethanopterin <=> Methanofuran + 5-Formyl-5,6,7,8-tetrahydromethanopterin (R03390, EC 2.3.1.101). Catalysed by formylmethanofuran--tetrahydromethanopterin N-formyltransferase: fhcD (EQU24_08945).
* 5-Formyl-5,6,7,8-tetrahydromethanopterin <=> 5,10-Methenyltetrahydromethanopterin. 5,10-Methenyltetrahydromethanopterin + H2O <=> 5-Formyl-5,6,7,8-tetrahydromethanopterin + H+ (R03464, EC 3.5.4.27). Catalysed by methenyltetrahydromethanopterin cyclohydrolase: EQU24_09125.
* Acetate <=> Acetyl phosphate. ATP + Acetate <=> ADP + Acetyl phosphate (R00315, EC 2.7.2.1). Catalysed by acetate kinase: EQU24_07890.
* Acetyl phosphate <=> Acetyl-CoA. Acetyl-CoA + Orthophosphate <=> CoA + Acetyl phosphate (R00230, EC 2.3.1.8). Catalysed by phosphate acetyltransferase: EQU24_05835.
* Acetate <=> Acetyl-CoA. ATP + Acetate + CoA <=> AMP + Diphosphate + Acetyl-CoA (R00235, EC 6.2.1.1). Catalysed by acetyl-CoA synthetase: acs (EQU24_07820).
* (2R)-3-Sulfolactate => 3-Sulfopyruvate. (2R)-3-Sulfolactate + NAD+ <=> 3-Sulfopyruvate + NADH + H+ (R07136, EC 1.1.1.37). Catalysed by malate dehydrogenase: EQU24_04575.
* Trimethylamine => 2-(Methylthio)ethanesulfonate. Trimethylamine + Coenzyme M <=> 2-(Methylthio)ethanesulfonate + Dimethylamine (R09124, EC 2.1.1.247, 2.1.1.250). Catalysed by trimethylamine corrinoid protein: EQU24_13405.
* D-Fructose 1,6-bisphosphate => D-Fructose 6-phosphate. D-Fructose 1,6-bisphosphate + H2O <=> D-Fructose 6-phosphate + Orthophosphate (R00762, EC 3.1.3.11). Catalysed by fructose-1,6-bisphosphatase I: EQU24_07860.
* CO2 <=> CO. CO + H2O + 2 Oxidized ferredoxin <=> CO2 + 2 Reduced ferredoxin + 2 H+ (R07157, EC 1.2.7.4). Catalysed by anaerobic carbon-monoxide dehydrogenase iron sulfur subunit: EQU24_17605.
* L-Serine => 5,10-Methylenetetrahydromethanopterin. L-Serine + 5,6,7,8-Tetrahydromethanopterin <=> 5,10-Methylenetetrahydromethanopterin + Glycine + H2O (R09099, EC 2.1.2.1). Catalysed by glycine hydroxymethyltransferase: EQU24_04560.
* 5,10-Methylenetetrahydromethanopterin => 5,10-Methenyltetrahydromethanopterin. 5,10-Methylenetetrahydromethanopterin + NADP+ <=> 5,10-Methenyltetrahydromethanopterin + NADPH (R08059, EC 1.5.1.-). Catalysed by methylenetetrahydrofolate/methylenetetrahydromethanopterin dehydrogenase (NADP+): EQU24_04570; methylene-tetrahydromethanopterin dehydrogenase: EQU24_06155, EQU24_06160.
* 2-Phospho-D-glycerate <=> 3-Phospho-D-glycerate (R01518, EC 5.4.2.12). Catalysed by 2,3-bisphosphoglycerate-independent phosphoglycerate mutase: EQU24_09840.
* Formate => CO2. Formate + NAD+ <=> H+ + CO2 + NADH (R00519, EC 1.17.1.9). Catalysed by formate dehydrogenase major subunit: EQU24_01465, EQU24_11515; formate dehydrogenase iron-sulfur subunit: EQU24_01470; formate dehydrogenase subunit delta: EQU24_01455; formate dehydrogenase subunit gamma: EQU24_01475; formate dehydrogenase beta subunit: EQU24_11510.
* Formylmethanofuran => Formate. Formylmethanofuran + H2O <=> Formate + Methanofuran (R08060, EC 1.2.7.12). Catalysed by formylmethanofuran dehydrogenase subunit A: EQU24_08920, EQU24_16910; formylmethanofuran dehydrogenase subunit B: EQU24_08915; formylmethanofuran dehydrogenase subunit C: EQU24_08950.
* Pyruvate => Phosphoenolpyruvate. ATP + Pyruvate + H2O <=> AMP + Phosphoenolpyruvate + Orthophosphate (R00199, EC 2.7.9.2). Catalysed by pyruvate, water dikinase: EQU24_13800.
* 5,6,7,8-Tetrahydromethanopterin + Formaldehyde => 5,10-Methylenetetrahydromethanopterin. 5,6,7,8-Tetrahydromethanopterin + Formaldehyde <=> 5,10-Methylenetetrahydromethanopterin + H2O (R08058, EC 4.2.1.147). Catalysed by 5,6,7,8-tetrahydromethanopterin hydro-lyase: fae (EQU24_09110), fae (EQU24_10305), fae (EQU24_13345), fae (EQU24_14320).

[Other genes on the map]
* moxJ (EQU24_18140): methanol oxidation system protein MoxJ [K16254]
* moxG (EQU24_18135): cytochrome c(L), periplasmic [K16255]
* EQU24_18110: nonribosomal peptide synthetase MxaA [K16256]
* EQU24_18330: hypothetical protein [K16256]
* EQU24_18105: VWA domain-containing protein [K16257]
* EQU24_18335: VWA domain-containing protein [K16257]
* EQU24_03260: MxaK protein [K16258]
* EQU24_18100: MxaK protein [K16258]
* EQU24_03265: VWA domain-containing protein [K16259]
* EQU24_18095: VWA domain-containing protein [K16259]
* EQU24_18160: SRPBCC family protein [K16260]

This pathway is Methane metabolism - Methylotuvimicrobium buryatense.
KEGG pathway mbur00680
Class: Metabolism > Energy metabolism

[Modules complete in this genome]
* Serine biosynthesis, glycerate-3P => serine (M00020)
* Methane oxidation, methanotroph, methane => formaldehyde (M00174)
